Pathway: Phenylalanine metabolism - Gordonia terrae
KEGG pathway gta00360
Organism: Gordonia terrae (Prokaryotes > Bacteria > Actinomycetota > Gordonia)
Projected from a reference pathway through KEGG orthologs, so not all of it need apply to this organism.
Class: Metabolism > Amino acid metabolism

Reactions
- trans-Cinnamate => cis-3-(3-Carboxyethenyl)-3,5-cyclohexadiene-1,2-diol. trans-Cinnamate + Oxygen + NADH + H+ <=> cis-3-(3-Carboxyethenyl)-3,5-cyclohexadiene-1,2-diol + NAD+ (R06783, EC 1.14.12.19). Catalysed by 3-phenylpropionate/trans-cinnamate dioxygenase ferredoxin reductase component: BCM27_00590, BCM27_02675, BCM27_14980.
- 2-Hydroxy-2,4-pentadienoate => 4-Hydroxy-2-oxopentanoate. 2-Hydroxy-2,4-pentadienoate + H2O <=> 4-Hydroxy-2-oxopentanoate (R02601, EC 4.2.1.80). Catalysed by 2-keto-4-pentenoate hydratase: BCM27_05040, BCM27_21920.
- 4-Hydroxy-2-oxopentanoate => Acetaldehyde. Acetaldehyde + Pyruvate <=> 4-Hydroxy-2-oxopentanoate (R00750, EC 4.1.3.39). Catalysed by 4-hydroxy 2-oxovalerate aldolase: BCM27_05050, BCM27_21880.
- Acetaldehyde <=> Acetyl-CoA. Acetaldehyde + CoA + NAD+ <=> Acetyl-CoA + NADH + H+ (R00228, EC 1.2.1.10). Catalysed by acetaldehyde dehydrogenase: BCM27_05045, BCM27_21875.
- 2-(1,2-Epoxy-1,2-dihydrophenyl)acetyl-CoA <=> 2-Oxepin-2(3H)-ylideneacetyl-CoA (R09837, EC 5.3.3.18). Catalysed by 2-(1,2-epoxy-1,2-dihydrophenyl)acetyl-CoA isomerase: BCM27_04230, BCM27_16500.
- 3-Oxo-5,6-dehydrosuberyl-CoA => 5-Carboxy-2-pentenoyl-CoA. 3-Oxo-5,6-dehydrosuberyl-CoA + CoA <=> 5-Carboxy-2-pentenoyl-CoA + Acetyl-CoA (R09839, EC 2.3.1.223). Catalysed by 2-(1,2-epoxy-1,2-dihydrophenyl)acetyl-CoA isomerase: BCM27_04230, BCM27_16500.
- 5-Carboxy-2-pentenoyl-CoA => (3S)-3-Hydroxyadipyl-CoA. 5-Carboxy-2-pentenoyl-CoA + H2O <=> (3S)-3-Hydroxyadipyl-CoA (R06942, EC 4.2.1.17). Catalysed by enoyl-CoA hydratase: BCM27_05005, BCM27_16835, BCM27_21650.
- (3S)-3-Hydroxyadipyl-CoA => 3-Oxoadipyl-CoA. (3S)-3-Hydroxyadipyl-CoA + NAD+ <=> 3-Oxoadipyl-CoA + NADH + H+ (R06941, EC 1.1.1.157). Catalysed by 3-hydroxybutyryl-CoA dehydrogenase: BCM27_03805, BCM27_04295, BCM27_04455, BCM27_21025.
- Phenylpropanoate => cis-3-(Carboxy-ethyl)-3,5-cyclo-hexadiene-1,2-diol. Phenylpropanoate + Oxygen + NADH + H+ <=> cis-3-(Carboxy-ethyl)-3,5-cyclo-hexadiene-1,2-diol + NAD+ (R06782, EC 1.14.12.19). Catalysed by 3-phenylpropionate/trans-cinnamate dioxygenase ferredoxin reductase component: BCM27_00590, BCM27_02675, BCM27_14980.
- Phenylpyruvate <=> L-Phenylalanine. L-Phenylalanine + 2-Oxoglutarate <=> Phenylpyruvate + L-Glutamate (R00694, EC 2.6.1.9). Catalysed by histidinol-phosphate aminotransferase: BCM27_01915, BCM27_12320, BCM27_15165, BCM27_15840.
- Phenylacetaldehyde <=> Phenylacetic acid. Phenylacetaldehyde + NAD+ + H2O <=> Phenylacetic acid + NADH + H+ (R02536, EC 1.2.1.39). Catalysed by phenylacetaldehyde dehydrogenase: BCM27_02615, BCM27_09440, BCM27_19715.
- 2-Phenylacetamide => Phenylacetic acid. 2-Phenylacetamide + H2O <=> Phenylacetic acid + Ammonia (R02540, EC 3.5.1.4). Catalysed by amidase: BCM27_03525, BCM27_04560, BCM27_23750.
- L-Phenylalanine => 2-Phenylacetamide. L-Phenylalanine + Oxygen <=> 2-Phenylacetamide + CO2 (R00698, EC 1.11.1.21). Catalysed by catalase-peroxidase: BCM27_13810, BCM27_21430.
- Phenethylamine <=> Phenylacetaldehyde. Phenethylamine + Oxygen + H2O <=> Phenylacetaldehyde + Ammonia + Hydrogen peroxide (R02613, EC 1.4.3.21, 1.4.3.4). Catalysed by monoamine oxidase: BCM27_12910; primary-amine oxidase: BCM27_04725, BCM27_04955.
- Phenylethyl alcohol <=> Phenylacetaldehyde. Phenylethyl alcohol + NAD+ <=> Phenylacetaldehyde + NADH + H+ (R02611, EC 1.1.1.90). Catalysed by aryl-alcohol dehydrogenase: BCM27_04520.
